# Photosynthesis > photophosphorylation > photosystem II > repair and reassembly cycle > assembly factor (MET1)

Organism: Trifolium pratense
Source: MapMan bin assignment (PLAZA 5.0)

Genes assigned to this bin (1):
- TPR.G6787

Identifier: 1.1.1.4.7
Parent bin: Photosynthesis > photophosphorylation > photosystem II > repair and reassembly cycle
